Clusters of the STRING functional association network
Organism: Enterococcus durans

Mixed, incl. Cyclo-ligase activity, and Rhodanese Homology Domain: LIU_09915, LIU_09920, yibN, yqgQ, gluP, yqgN
Periplasmic binding protein, and ABC transporter, permease protein, BtuC-like: LIU_00760, LIU_00765, LIU_00770, LIU_09950, LIU_09965
Mixed, incl. Pantothenate and CoA biosynthesis, and ABC transporters: LIU_00320, LIU_00690, truA_1, cbiQ, cbiO2, cbiO, coaA, LIU_01530, LIU_01535, LIU_01540, thiT, panE_2, LIU_03405, LIU_04220, LIU_04225, LIU_04230, LIU_04680, LIU_04865, LIU_04870, coaBC, LIU_04880, yhdH, LIU_04890, potA, potB, potC, potD, LIU_05640, LIU_05645, LIU_06140, LIU_06145, LIU_07735, LIU_07740, LIU_08205, hmpT, LIU_08215, ecfT, LIU_10145, LIU_10150, LIU_10155, LIU_11455, stp_1, LIU_11525, prfA_2, LIU_11655, bcr, LIU_12210, folT, mgsA
Mostly uncharacterized, incl. ABC transporter, CbiO/EcfA subunit, and Coenzyme A metabolic process: LIU_00320, LIU_00690, truA_1, cbiQ, cbiO2, cbiO, coaA, thiT, LIU_04865, LIU_04870, coaBC, LIU_04880, yhdH, LIU_04890, potA, potB, potC, potD, LIU_06140, LIU_06145, LIU_07735, LIU_07740, LIU_08205, hmpT, LIU_08215, ecfT, LIU_10145, LIU_10150, LIU_10155, folT, mgsA
Mixed, incl. ABC transporter, CbiO/EcfA subunit, and Cobalt transport protein: LIU_00690, truA_1, cbiQ, cbiO2, cbiO, thiT, LIU_06140, LIU_06145, LIU_07735, LIU_07740, LIU_08205, hmpT, LIU_08215, ecfT, LIU_10145, LIU_10150, LIU_10155, folT, mgsA
Mixed, incl. ABC transporter, CbiO/EcfA subunit, and Cobalt transport protein: LIU_00690, truA_1, cbiQ, cbiO2, cbiO, thiT, ecfT, LIU_10145, LIU_10150, LIU_10155
ABC transporter, CbiO/EcfA subunit, and Cobalt transport protein: LIU_00690, truA_1, cbiQ, cbiO2, cbiO
Phosphomethylpyrimidine kinase activity, and ECF-type riboflavin transporter, S component: LIU_06140, LIU_06145, LIU_08205, hmpT, LIU_08215
Mixed, incl. Coenzyme A metabolic process, and Polyamine transport: coaA, LIU_04870, coaBC, LIU_04880, yhdH, LIU_04890, potA, potB, potC, potD
Polyamine transport, and Cupin 2, conserved barrel: LIU_04890, potA, potB, potC, potD
Coenzyme A metabolic process, and Polyketide synthase, enoylreductase domain: coaA, LIU_04870, coaBC, LIU_04880, yhdH
Mixed, incl. Pantothenate biosynthesis, and Major facilitator superfamily: LIU_01530, LIU_01535, LIU_01540, panE_2, LIU_03405, LIU_04220, LIU_04225, LIU_04230, LIU_04680, LIU_05640, LIU_05645, LIU_11455, stp_1, LIU_11525, prfA_2, LIU_11655, bcr, LIU_12210
Mixed, incl. Major facilitator superfamily, and NAD metabolic process: LIU_01530, LIU_01535, LIU_01540, LIU_04220, LIU_04225, LIU_04230, LIU_11455, stp_1, LIU_11525, prfA_2, LIU_11655, bcr, LIU_12210
Mixed, incl. Drug resistance transporter EmrB-like, and Transcription activator MutR, C-terminal: LIU_04220, LIU_04225, LIU_04230, LIU_11455, stp_1, LIU_11525, LIU_12210
Aminoacyl-tRNA biosynthesis: tyrS1, serS2, leuS, hisS, aspS, thrS, pheS, pheT, trpS, LIU_08355, gatB, gatA, gatC_4, argS, asnC, valS, metG
Mixed, incl. NAD metabolic process, and Helix_turn_helix, cAMP Regulatory protein: LIU_01530, LIU_01535, LIU_01540, prfA_2, LIU_11655, bcr
tRNA aminoacylation: tyrS1, leuS, hisS, aspS, thrS, pheS, pheT, argS, valS, metG
Pantothenate biosynthesis, and tRNA wobble uridine modification: panE_2, LIU_03405, LIU_04680, LIU_05640, LIU_05645
Mostly uncharacterized, incl. Nucleoside transport, and Polysaccharide biosynthesis protein: LIU_08285, LIU_08290, LIU_08295, LIU_08300, LIU_08305, LIU_08310, LIU_08315, LIU_08320, LIU_08325, LIU_08330, nupC
Mixed, incl. Signal: LIU_08305, LIU_08310, LIU_08315, LIU_08320, LIU_08325
Aminoacyl-tRNA synthetase, class Ia, anticodon-binding, and phenylalanyl-tRNA aminoacylation: leuS, pheS, pheT, argS, metG
Mixed, incl. Pyrimidine metabolism, and Organic phosphonate transport: LIU_00390, LIU_00395, udk, yfnB, LIU_00410, deoD, LIU_01105, LIU_01115, LIU_01120, yufO, tmpC_1, cdd, degA_1, LIU_01155, LIU_01760, LIU_01765, LIU_01770, LIU_01775, yfnB_2, upp, LIU_04320, LIU_04325, LIU_04330, LIU_04335, LIU_04340, LIU_04345, LIU_04350, LIU_04355, LIU_08105
Mixed, incl. Pyrimidine metabolism, and Organic phosphonate transport: udk, deoD, LIU_01105, LIU_01115, LIU_01120, yufO, tmpC_1, cdd, degA_1, LIU_01155, LIU_01760, LIU_01765, LIU_01770, LIU_01775, upp, LIU_04320, LIU_04325, LIU_04330, LIU_04335, LIU_04340, LIU_04345, LIU_04350, LIU_04355, LIU_08105
Mixed, incl. UMP salvage, and Purine-nucleoside phosphorylase activity: udk, deoD, LIU_01105, LIU_01115, LIU_01120, yufO, tmpC_1, cdd, upp, LIU_04320, LIU_04355
UMP salvage, and Purine-nucleoside phosphorylase activity: udk, deoD, LIU_01105, cdd, upp, LIU_04320
ABC transporter substrate-binding protein PnrA-like, and Branched-chain amino acid transport system / permease component: LIU_01115, LIU_01120, yufO, tmpC_1, LIU_04355
Mixed, incl. Organic phosphonate transport, and NMT1/THI5 like: LIU_01765, LIU_04325, LIU_04330, LIU_04335, LIU_04340, LIU_04345, LIU_04350
Dephosphorylation, and Transmembrane protein TMEM64: LIU_00390, LIU_00395, yfnB, LIU_00410, yfnB_2
Mixed, incl. ABC transporter transmembrane region, and Bacterial regulatory proteins, tetR family: tetR, LIU_02535, LIU_02540, LIU_04010, LIU_04015, LIU_04020, LIU_04025, LIU_04030, slyA, LIU_04545, LIU_04550, LIU_04555, gloA_1, LIU_05875, LIU_06095, LIU_06100, LIU_06105, LIU_06110, LIU_06270, LIU_06275, LIU_06750, LIU_06755, LIU_06760, LIU_06875, LIU_06885, LIU_06890, LIU_07910, LIU_07915, LIU_09255, LIU_09260, LIU_09265, LIU_10790, LIU_10795, LIU_11710, LIU_11715, LIU_11720, LIU_11725, LIU_11750, LIU_11755, LIU_11760, LIU_11830, LIU_11835, LIU_11840, LIU_11845, LIU_11850, rnjA, LIU_12160, LIU_12165, yfcC, yheI_2, LIU_12260, LIU_12325
Mixed, incl. ABC transporter transmembrane region, and Xylene degradation: tetR, LIU_02535, LIU_02540, LIU_04010, LIU_04015, LIU_04020, LIU_04025, LIU_04030, slyA, LIU_04545, LIU_04550, LIU_04555, gloA_1, LIU_05875, LIU_09255, LIU_09260, LIU_09265, LIU_10790, LIU_10795, LIU_11830, LIU_11835, LIU_11840, LIU_11845, LIU_11850, rnjA, LIU_12160, LIU_12165, yfcC, yheI_2, LIU_12260, LIU_12325
ABC transporter transmembrane region, and Xylene degradation: tetR, LIU_02535, LIU_02540, LIU_04010, LIU_04015, LIU_04020, LIU_04025, LIU_04030, slyA, LIU_04545, LIU_04550, LIU_04555, LIU_05875, LIU_09255, LIU_09260, LIU_09265, LIU_10790, LIU_10795, yheI_2, LIU_12260, LIU_12325
ABC transporter transmembrane region: slyA, LIU_04545, LIU_04550, LIU_04555, LIU_09255, LIU_09260, LIU_09265, LIU_10790, LIU_10795, yheI_2, LIU_12260, LIU_12325
ABC transporter transmembrane region: LIU_09255, LIU_09260, LIU_09265, yheI_2, LIU_12260
Mixed, incl. Xylene degradation, and Beta-lactamase: LIU_04010, LIU_04015, LIU_04020, LIU_04025, LIU_04030, LIU_05875
Mixed, incl. Ribonuclease J, and Glyoxalase I, conserved site: gloA_1, LIU_11830, LIU_11840, LIU_11845, LIU_11850, rnjA
Mixed, incl. Transporter complex, and Sigma-70, region 4: LIU_06095, LIU_06100, LIU_06105, LIU_06110, LIU_06270, LIU_06275, LIU_06750, LIU_06755, LIU_06760, LIU_06875, LIU_06885, LIU_06890, LIU_07910, LIU_07915, LIU_11750, LIU_11755, LIU_11760
Mostly uncharacterized, incl. Sigma-70, region 4, and ABC-2 type transporter: LIU_06270, LIU_06275, LIU_06750, LIU_06755, LIU_06760, LIU_06875, LIU_06885, LIU_06890, LIU_11750, LIU_11755, LIU_11760
Mixed, incl. Sigma-70, region 4, and Helix_turn_helix gluconate operon transcriptional repressor: LIU_06750, LIU_06755, LIU_06760, LIU_06875, LIU_06885, LIU_06890
ABC-2 type transporter, and ATPases associated with a variety of cellular activities: LIU_06270, LIU_06275, LIU_11750, LIU_11755, LIU_11760
Mixed, incl. CorA, cytoplasmic domain, and CNNM, transmembrane domain: LIU_00170, LIU_00430, kup, LIU_00445, LIU_00450, LIU_05185, corA_1
